Gut microbiome atlas model msp_0267: Riboflavin metabolism
Organism: unclassified Bacteroides (metagenomic species pangenome msp_0267)
11 reactions.
The model file names no subsystems; reactions are grouped by the subsystem or pathway that their identifiers have in BiGG, VMH, KEGG or MetaCyc, so a group may be only a fragment of its pathway.

reaction | equation | compartment | EC | gene rule | PMID
GTP 7,8-8,9-dihydrolase (pyrophosphate-forming) | 3 H2O + GTP → PPi + Formate + H+ + 2,5-Diamino-6-(5'-phosphoribosylamino)-4-pyrimidineone | cytosol | 3.5.4.25 | - | -
2,5-Diamino-6-hydroxy-4-(5-phosphoribosylamino)-pyrimidine | H2O + H+ + 2,5-Diamino-6-(5'-phosphoribosylamino)-4-pyrimidineone → NH3 + 5-Amino-6--5-phosphoribosylaminouracil | cytosol | 3.5.4.26 | - | -
5-amino-6-(5-phosphoribitylamino)uracil:NADP+ 1'-oxidoreductase | NADPH + H+ + 5-Amino-6--5-phosphoribosylaminouracil → NADP + 5-Amino-6--5-phosphoribitylaminouracil | cytosol | 1.1.1.193 | - | -
pyrimidine phosphatase | H2O + 5-Amino-6--5-phosphoribitylaminouracil → Phosphate + H+ + 4--1-D-Ribitylamino-5-aminouracil | cytosol | 3.1.3.- | - | -
6,7-Dimethyl-8-(1-D-ribityl)lumazine:6,7-dimethyl-8-(1-D-ribityl) | 4--1-D-Ribitylamino-5-aminouracil + 3-4-dihydroxy-2-butanone4-phosphate ⇌ 2 H2O + Phosphate + H+ + 6-7-Dimethyl-8--1-D-ribityllumazine | cytosol | 2.5.1.9 | - | -
6,7-Dimethyl-8-(1-D-ribityl)lumazine:6,7-dimethyl-8-(1-D-ribityl) | 2 6-7-Dimethyl-8--1-D-ribityllumazine → Riboflavin + 4--1-D-Ribitylamino-5-aminouracil | cytosol | 2.5.1.9 | - | -
ATP:riboflavin 5'-phosphotransferase | ATP + Riboflavin → ADP + FMN | cytosol | 2.7.1.26 | - | -
FAD nucleotidohydrolase | AMP + FMN → H2O + FAD | cytosol | 3.6.1.9, 3.6.1.18 | - | -
ATP:FMN adenylyltransferase | ATP + FMN → PPi + FAD | cytosol | 2.7.7.2 | - | -
Riboflavin-5-phosphate phosphohydrolase (acid optimum) | H2O + FMN → Phosphate + H+ + Riboflavin | cytosol | 3.1.3.2 | - | -
3,4-Dihydroxy-2-butanone 4-phosphate synthase | D-Ribulose5-phosphate → Formate + H+ + 3-4-dihydroxy-2-butanone4-phosphate | cytosol | 4.1.99.12 | - | -